One subsystem of EMBL GEMs Mycobacterium kansasii ATCC 12478, a genome-scale metabolic model of Mycobacterium kansasii ATCC 12478: 17 reactions and 21 genes.
The model file names no subsystems; reactions are grouped by the subsystem or pathway that their identifiers have in BiGG, VMH, KEGG or MetaCyc, so a group may be only a fragment of its pathway.

- H2O + (S)-3-Hydroxyisobutyryl-CoA -> Coenzyme A + H+ + 3-Hydroxy-2-methylpropanoate in the cytosol. 3-hydroxyisobutyryl-CoA hydrolase (EC 3.1.2.4), encoded by MKAN_RS10450.
- Nicotinamide adenine dinucleotide + 3-Hydroxy-2-methylpropanoate -> H+ + Nicotinamide adenine dinucleotide - reduced + (S)-Methylmalonate semialdehyde in the cytosol. 3-hydroxyisobutyrate dehydrogenase (EC 1.1.1.35), encoded by mmsB.
- H+ + 2 Pyruvate -> (S)-2-Acetolactate + CO2 in the cytosol. Acetolactate synthase (EC 2.2.1.6), encoded by MKAN_RS18985 or (MKAN_RS00315 and ilvN) or (MKAN_RS11160 and ilvN) or (MKAN_RS22455 and ilvN).
- O2 + 2 Isobutyryl-CoA -> 2 H2O + 2 2-Methylprop-2-enoyl-CoA in the cytosol. Acyl CoA dehydrogenase  isobutyryl CoA (EC 1.3.99.2), encoded by MKAN_RS03765 or MKAN_RS05385.
- (R)-2,3-Dihydroxy-3-methylbutanoate -> 3-Methyl-2-oxobutanoate + H2O in the cytosol. Dihydroxy-acid dehydratase (2,3-dihydroxy-3-methylbutanoate) (EC 4.2.1.9), encoded by MKAN_RS07030 or ilvD.
- 3-Methyl-2-oxobutanoate + Acetyl-CoA + H2O -> 3-Carboxy-3-hydroxy-4-methylpentanoate + Coenzyme A + H+ in the cytosol. 2-isopropylmalate synthase (EC 2.3.3.13), encoded by leuA.
- 2-Isopropylmaleate + H2O <-> 3-Carboxy-3-hydroxy-4-methylpentanoate in the cytosol. 2-isopropylmalate hydratase (EC 4.2.1.33), encoded by (MKAN_RS05075 and MKAN_RS05080) or (leuC and leuD).
- 2-Oxoglutarate + L-Valine <-> 3-Methyl-2-oxobutanoate + L-Glutamate in the cytosol. Valine transaminase (EC 2.6.1.6), encoded by MKAN_RS29225.
- 2-Oxoglutarate + L-Isoleucine <-> (S)-3-Methyl-2-oxopentanoate + L-Glutamate in the cytosol. Isoleucine transaminase (EC 2.6.1.42), encoded by MKAN_RS29225.
- 2-Oxoglutarate + L-Leucine <-> 4-Methyl-2-oxopentanoate + L-Glutamate in the cytosol. Leucine transaminase (EC 2.6.1.67), encoded by MKAN_RS29225.
- 3-Carboxy-2-hydroxy-4-methylpentanoate + Nicotinamide adenine dinucleotide -> 3-Carboxy-4-methyl-2-oxopentanoate + H+ + Nicotinamide adenine dinucleotide - reduced in the cytosol. 3-isopropylmalate dehydrogenase (EC 1.1.1.85), encoded by MKAN_RS22485.
- 3-Carboxy-4-methyl-2-oxopentanoate + H+ -> 4-Methyl-2-oxopentanoate + CO2 in the cytosol. 2-Oxo-4-methyl-3-carboxypentanoate decarboxylation (EC 1.1.1.85), spontaneous (no gene).
- 3-Carboxy-2-hydroxy-4-methylpentanoate <-> 2-Isopropylmaleate + H2O in the cytosol. 3-isopropylmalate dehydratase (EC 4.2.1.33), encoded by (MKAN_RS05075 and MKAN_RS05080) or (leuC and leuD).
- L-Threonine -> 2-Oxobutanoate + Ammonium in the cytosol. L-threonine deaminase (EC 4.3.1.19), encoded by ilvA or WP_036393321.1.
- 2-Oxobutanoate + H+ + Pyruvate -> (S)-2-Aceto-2-hydroxybutanoate + CO2 in the cytosol. 2-aceto-2-hydroxybutanoate synthase (EC 2.2.1.6), no gene assigned.
- (S)-2-Aceto-2-hydroxybutanoate + H+ + Nicotinamide adenine dinucleotide phosphate - reduced <-> (R)-2,3-Dihydroxy-3-methylpentanoate + Nicotinamide adenine dinucleotide phosphate in the cytosol. Ketol-acid reductoisomerase (2-Acetolactate) (EC 1.1.1.86), encoded by WP_023372175.1.
- (R)-2,3-Dihydroxy-3-methylpentanoate -> (S)-3-Methyl-2-oxopentanoate + H2O in the cytosol. Dihydroxy-acid dehydratase (2,3-dihydroxy-3-methylpentanoate) (EC 4.2.1.9), encoded by MKAN_RS07030.

Genes: MKAN_RS10450, MKAN_RS18985, MKAN_RS00315, ilvN, MKAN_RS11160, MKAN_RS22455, MKAN_RS03765, MKAN_RS05385, MKAN_RS07030, ilvD, mmsB, MKAN_RS29225, MKAN_RS22485, MKAN_RS05075, MKAN_RS05080, leuC, leuD, leuA, WP_023372175.1, ilvA, WP_036393321.1

Subsystem: Valine, leucine, and isoleucine metabolism